Nucleotides and nucleic acids in Roseobacter denitrificans OCh 114
Subsystem of EMBL GEMs Roseobacter denitrificans OCh 114, a genome-scale metabolic model of Roseobacter denitrificans OCh 114. It holds 7 reactions and 6 genes.
The model file names no subsystems; reactions are grouped by the subsystem or pathway that their identifiers have in BiGG, VMH, KEGG or MetaCyc, so a group may be only a fragment of its pathway.

- H2O + 3'-AMP -> Adenosine + Phosphate in the cytosol. 3  nucleotidase  3  AMP (EC 3.1.3.6), encoded by WP_011567524.1.
- H2O + 3'-UMP -> Phosphate + Uridine in the cytosol. 3  nucleotidase  3  UMP (EC 3.1.3.6), encoded by WP_011567524.1.
- H2O + 3'-cmp -> Cytidine + Phosphate in the cytosol. 3  nucleotidase  3  cMP (EC 3.1.3.6), encoded by WP_011567524.1.
- H2O + 3'-GMP -> Guanosine + Phosphate in the cytosol. 3  nucleotidase  guanosine 3  phosphate (EC 3.1.3.6), encoded by WP_011567524.1.
- ATP + N2-Formyl-N1-(5-phospho-D-ribosyl)glycinamide + L-Glutamine + H2O -> ADP + 2-(Formamido)-N1-(5-phospho-D-ribosyl)acetamidine + L-Glutamate + 2 H+ + Phosphate in the cytosol. Phosphoribosylformylglycinamidine synthase (EC 6.3.5.3), encoded by WP_011568467.1 and WP_011569350.1 and WP_044033076.1.
- ATP + 2-(Formamido)-N1-(5-phospho-D-ribosyl)acetamidine -> ADP + 5-amino-1-(5-phospho-D-ribosyl)imidazole + H+ + Phosphate in the cytosol. Phosphoribosylaminoimidazole synthetase (EC 6.3.3.1), encoded by WP_011568456.1.
- 2 H2O + O2 + Urate -> Allantoin + CO2 + Hydrogen peroxide in the cytosol. Uricase (EC 1.7.3.3), encoded by WP_011570200.1.